Protein homeostasis > ubiquitin-proteasome system > ubiquitin-fold protein deconjugation > ubiquitin deconjugation > UBP deubiquitinase activities > deubiquitinase (UBP1-2)
Sorghum bicolor, MapMan bin assignment (PLAZA 5.0)

Identifier: 19.2.3.1.1.1
Parent bin: Protein homeostasis > ubiquitin-proteasome system > ubiquitin-fold protein deconjugation > ubiquitin deconjugation > UBP deubiquitinase activities

Genes assigned to this bin (4):
LOC8062406, LOC8060584, LOC8060963, LOC8054776
